Lipids in Terracidiphilus gabretensis S55
Subsystem of EMBL GEMs Terracidiphilus gabretensis S55, a genome-scale metabolic model of Terracidiphilus gabretensis S55. It holds 6 reactions and 4 genes.
The model file names no subsystems; reactions are grouped by the subsystem or pathway that their identifiers have in BiGG, VMH, KEGG or MetaCyc, so a group may be only a fragment of its pathway.

- Acetyl-CoA + Decanoyl CoA <-> 3-Oxododecanoyl-CoA + CoA in the cytosol. Acetyl CoA C acyltransferase  decanoyl CoA (EC 2.3.1.16), encoded by WP_058188332.1.
- Acetyl-CoA + Dodecanoyl CoA n C120CoA <-> 3-Oxotetradecanoyl-CoA + CoA in the cytosol. Acetyl CoA C acyltransferase  dodecanoyl CoA, encoded by WP_058188332.1.
- O2 + 2 2-Methylbutanoyl-CoA -> 2 H2O + 2 Trans-2-Methylbut-2-enoyl-CoA in the cytosol. Acyl CoA dehydrogenase  2 methylbutnoyl CoA (EC 1.3.99.2), encoded by WP_058186073.1 or WP_058187321.1.
- NAD+ + Decanoyl CoA <-> Trans-Dec-2-enoyl-CoA + H+ + NADH in the cytosol. Acyl CoA dehydrogenase  decanoyl CoA (EC 1.1.1, 1.3.99.3), encoded by WP_058187321.1.
- NAD+ + Dodecanoyl CoA n C120CoA <-> H+ + NADH + Trans Dodec 2 enoyl CoA in the cytosol. Acyl CoA dehydrogenase  dodecanoyl CoA, encoded by WP_058187321.1.
- NAD+ + 3-Hydroxy-2-methylpropanoate -> H+ + NADH + S Methylmalonate semialdehyde in the cytosol. 3 hydroxyacyl CoA dehydrogenase, encoded by WP_058188329.1.